lrp2a
Organism: Danio rerio

Ligands in cell-cell communication lists:
agt: listed by ConnectomeDB2025; inferred from the human pair; PMID 15467006
apoba: listed by ConnectomeDB2025; inferred from the human pair; PMID 10330424
apoeb (Apolipoprotein Eb): listed by ConnectomeDB2025; inferred from the human pair; PMID 11421580
apom: listed by ConnectomeDB2025; inferred from the human pair; PMID 16099815
appb: listed by ConnectomeDB2025; inferred from the human pair; PMID 20637285
clu: listed by ConnectomeDB2025; inferred from the human pair; PMID 11772027, 7768901
cst3: listed by ConnectomeDB2025; inferred from the human pair; PMID 17462596
gc: listed by ConnectomeDB2025; inferred from the human pair; PMID 8898021, 18194670
ins (Insulin): listed by ConnectomeDB2025; inferred from the human pair; PMID 9773776
lepa: listed by ConnectomeDB2025; inferred from the human pair; PMID 15131016
lpla: listed by ConnectomeDB2025; inferred from the human pair; PMID 7686151
lrpap1: listed by ConnectomeDB2025; inferred from the human pair; PMID 7512726
plaub: listed by ConnectomeDB2025; inferred from the human pair; PMID 7673355, 8344937
plg: listed by ConnectomeDB2025; inferred from the human pair; PMID 10073957
ptgdsb.1: listed by ConnectomeDB2025; inferred from the human pair; PMID 15670845
serpine1: listed by ConnectomeDB2025; inferred from the human pair; PMID 8626514
shha (Sonic hedgehog protein): listed by ConnectomeDB2025; inferred from the human pair; PMID 22340494
tcn2: listed by ConnectomeDB2025; inferred from the human pair; PMID 8710919
tdgf1: listed by ConnectomeDB2025; inferred from the human pair; PMID 32876567
tfa: listed by ConnectomeDB2025; inferred from the human pair; PMID 1464627
tg: listed by ConnectomeDB2025; inferred from the human pair; PMID 9492085